Organism: Beta vulgaris subsp. vulgaris
Source: MapMan bin assignment (MapMan store resource 534)

Genes assigned to this bin (2):
- bv5_115450_dryo
- bv6_142570_jxeg

MapMan bin: Nutrient uptake > transition metal homeostasis > regulation > iron cation sensor protein (HRZ/BRUTUS)
Identifier: 25.4.2.3
Parent bin: Nutrient uptake > transition metal homeostasis > regulation
